Organism: Desulfobulbus propionicus DSM 2032. Proteins placed by automatic annotation (unreviewed entries).

Sub-pathway: AMP from IMP
Step 1 of 2: adenylosuccinate synthase (EC 6.3.4.4). Genes: purA (Despr_1976, A0A7U3YMJ3)
  IMP + L-aspartate + GTP = N(6)-(1,2-dicarboxyethyl)-AMP + GDP + phosphate + 2 H(+) [RHEA:15753]
Step 2 of 2: adenylosuccinate lyase (EC 4.3.2.2). Genes: Despr_1780 (A0A7U3YM64)
  (2S)-2-[5-amino-1-(5-phospho-beta-D-ribosyl)imidazole-4-carboxamido]succinate = 5-amino-1-(5-phospho-beta-D-ribosyl)imidazole-4-carboxamide + fumarate [RHEA:23920]
  N(6)-(1,2-dicarboxyethyl)-AMP = fumarate + AMP [RHEA:16853]

Pathway: AMP biosynthesis via de novo pathway (purine metabolism) in Desulfobulbus propionicus DSM 2032.
